Organism: Sandarakinorhabdus fusca. Proteins placed by automatic annotation (unreviewed entries).

Sub-pathway: XMP from IMP
Step 1 of 1: IMP dehydrogenase (EC 1.1.1.205). Genes: guaB (F3168_03325, A0A7C9KXY2)
  IMP + NAD(+) + H2O = XMP + NADH + H(+) [RHEA:11708]

Pathway: XMP biosynthesis via de novo pathway (purine metabolism) in Sandarakinorhabdus fusca.
